# Folate transport and metabolism - Dolichospermum compactum
KEGG pathway dcm04981
Organism: Dolichospermum compactum (Prokaryotes > Bacteria > Cyanobacteriota > Dolichospermum)
Genes are placed on KEGG's reference pathway by orthology. The organism may not use every step.
Only part of this genome's gene assignments is listed here.
Class: Organismal Systems > Digestive system

Genes
* NIES806_39780: dihydrofolate reductase region [K00287; EC 1.5.1.3]
* NIES806_13710: methionine synthase [K00548; EC 2.1.1.13]
* NIES806_19930: thymidylate synthase [K00560; EC 2.1.1.45]
* NIES806_45400: serine hydroxymethyltransferase [K00600; EC 2.1.2.1]
* NIES806_33230: 5-formyltetrahydrofolate cyclo-ligase [K01934; EC 6.3.3.2]
